Organism: Onchocerca flexuosa. Proteins placed by automatic annotation (unreviewed entries).

Member: tRNA (guanine(46)-N(7))-methyltransferase (EC 2.1.1.33). Genes: X798_01138 (A0A238C3D0)
  guanosine(46) in tRNA + S-adenosyl-L-methionine = N(7)-methylguanosine(46) in tRNA + S-adenosyl-L-homocysteine [RHEA:42708]
Other members. Genes: OFLC_LOCUS14157 (A0A183I345), X798_03409 (A0A238BVV9)

Pathway: N(7)-methylguanine-tRNA biosynthesis (trna modification) in Onchocerca flexuosa.
